# Chlorocyclohexane and chlorobenzene degradation - Pectobacterium aquaticum
KEGG pathway paqu00361
Organism: Pectobacterium aquaticum (Prokaryotes > Bacteria > Enterobacteria > Pectobacterium)
Derived from the reference map by orthology, which does not show that the pathway is active here.
Class: Metabolism > Xenobiotics biodegradation and metabolism

Reactions:
* 2,5-Dichloro-carboxymethylenebut-2-en-4-olide => 2,5-Dichloro-4-oxohex-2-enedioate. 2,5-Dichloro-carboxymethylenebut-2-en-4-olide + H2O <=> 2,5-Dichloro-4-oxohex-2-enedioate (R06835, EC 3.1.1.45). Catalysed by carboxymethylenebutenolidase: DMB82_0019475.
* Chloroacetic acid => Glycolate. Chloroacetic acid + H2O <=> Glycolate + Hydrochloric acid (R05287, EC 3.8.1.2). Catalysed by 2-haloacid dehalogenase: DMB82_0017940.
* cis-2-Chloro-4-carboxymethylenebut-2-en-1,4-olide => 2-Chloromaleylacetate. cis-2-Chloro-4-carboxymethylenebut-2-en-1,4-olide + H2O <=> 2-Chloromaleylacetate (R05511, EC 3.1.1.45). Catalysed by carboxymethylenebutenolidase: DMB82_0019475.
* trans-4-Carboxymethylenebut-2-en-4-olide => 2-Maleylacetate. trans-4-Carboxymethylenebut-2-en-4-olide + H2O <=> 2-Maleylacetate (R06838, EC 3.1.1.45). Catalysed by carboxymethylenebutenolidase: DMB82_0019475.
* cis-4-Carboxymethylenebut-2-en-4-olide => 2-Maleylacetate. cis-4-Carboxymethylenebut-2-en-4-olide + H2O <=> 2-Maleylacetate (R03893, EC 3.1.1.45). Catalysed by carboxymethylenebutenolidase: DMB82_0019475.
* Protoanemonin => cis-Acetylacrylate. Protoanemonin + H2O <=> cis-Acetylacrylate (R05510, EC 3.1.1.45). Catalysed by carboxymethylenebutenolidase: DMB82_0019475.
* 2,3,5-Trichlorodienelactone => 2,3,5-Trichloromaleylacetate. 2,3,5-Trichlorodienelactone + H2O <=> 2,3,5-Trichloromaleylacetate (R09136, EC 3.1.1.45). Catalysed by carboxymethylenebutenolidase: DMB82_0019475.
